9925 (GEMsforTrophicLevels): Exchange/demand reactions (part 1 of 2)
Organism: Capra hircus
1648 reactions.

- H+ [extracellular] + inositol-1-phosphate [extracellular] <=> H+ [cytosol] + inositol-1-phosphate [cytosol]. Transport of Myo-Inositol 1-Phosphate, Proton Symport, no gene assigned. PMID 8145081.
Boundary reactions, extracellular, both ways: benzo[a]pyrene; naphthalene; aflatoxin B1; trichloroethene; bromobenzene; 7,12-dimethylbenz[a]anthracene; 4-(n-nitrosomethylamino)-1-(3-pyridyl)-1-butanone; 1-nitronaphthalene; 1,1-dichloroethylene; 1,2-dibromoethane; TAG-extraction; chylomicron; SMCFA-blood-pool; propanoate; butyrate; valeric acid; hexanoic acid; heptylic acid; octanoic acid; nonanoic acid; decanoic acid; undecylic acid; NEFA blood pool in; glucose; linoleate; linolenate; phytanic acid; histidine; isoleucine; leucine; lysine; methionine; phenylalanine; threonine; tryptophan; valine; H2O; O2; VLDL; HDL; LDL; chylomicron remnant; VLDL remnant; HDL remnant; LDL remnant; NEFA blood pool out; CO2; alanine; asparagine; glutamine; tyrosine; cysteine; arginine; glycine; proline; serine; aspartate; glutamate; Pi; NH3; sulfate; urate; Fe2+; Na+; HCO3-; H+; zinc; K+; Ca2+; choline; ethanolamine; glycerol; acetate; ornithine; sulfite; phospholipids extracellular pool; methylimidazoleacetic acid; 4-aminobutyrate; dopamine; noradrenaline; 5-hydroxy-L-tryptophan; adrenaline; Fe3+; D-aspartate; D-alanine; ethanol; 5-formyl-THF; PNP; lactose; H2S; 1-methylnicotinamide; thiamin-P; thiamin-PPP; heme; dihydroneopterin; biotin; biocytin; heparan sulfate proteoglycan; keratan sulfate I; keratan sulfate I, degradation product 1; keratan sulfate II (core 2-linked); keratan sulfate II (core 4-linked); chondroitin sulfate A (GalNAc4S-GlcA) proteoglycan; chondroitin sulfate B - dermatan sulfate (IdoA2S-GalNAc4S) proteoglycan; chondroitin sulfate C (GalNAc6S-GlcA) proteoglycan; chondroitin sulfate D (GlcNAc6S-GlcA2S) proteoglycan; chondroitin sulfate E (GalNAc4,6diS-GlcA) proteoglycan; hyaluronate; hyaluronan biosynthesis, precursor 1; de-Fuc form of PA6; PA6; n2m2nmasn; sialyl-Tn antigen; disialyl-T antigen; estradiol-17beta 3-glucuronide; LPL; sarcosine; acetoacetate; pyruvate; (R)-3-hydroxybutanoate; L-lactate; D-lactate; mannose; xylitol; fructose; galactose; ADP-ribose; nicotinate; riboflavin; pyridoxine; pantothenate; folate; retinol; iodide; nitrite; chloride; alpha-tocopherol; alpha-tocotrienol; gamma-tocopherol; gamma-tocotrienol; ITP; dITP; hemoglobin; ascorbate; thiamin; hydrogen-cyanide; homoserine; lepidimoide; leukotriene F4; malonate.
Boundary reactions, extracellular, both ways: oxalate; chitin-component; lipoic acid; glucosamine; selenate; 2-acetyl-1-alkyl-sn-glycero-3-phosphocholine; 1-organyl-2-lyso-sn-glycero-3-phosphocholine; citrulline; apoC-lys; D-xylose; glycophosphatidylinositol-(GPI)-anchored-protein-precursor; 10-formyl-THF; 10-formyl-THF-glu(5); 10-formyl-THF-glu(6); 10-formyl-THF-glu(7); fatty acid pool; 13-cis-retinoyl-glucuronide; 24R,25-dihyoxyvitamin D2; (24R)-24,25-dihydroxycalciol; 4-nitrocatechol; 25-hydroxyvitamin D2; calcidiol; 2-hydroxybutyrate; 2-methylcitrate; 3,4-dihydroxyphenylethyleneglycol; L-dopa; cGMP; L-3-amino-isobutanoate; D-3-amino-isobutanoate; 4-hydroxy-debrisoquine; 4-hydroxyphenylacetate; isocaproic-aldehyde; 4-hydroxy-tolbutamide; 4-nitrophenyl-sulfate; 4-pyridoxate; 5-alpha-dihydrotestosterone; 5alpha-dihydrotestosterone-glucuronide; 5alpha-dihydrotestosterone-sulfate; pentaglutamyl-folate(DHF); 5-hydroxy-omeprazole; 5-methyl-THF; pentaglutamyl-folate(THF); hexaglutamyl-folate(DHF); 6beta-hydroxytestosterone; hexaglutamyl-folate(THF); heptaglutamyl-folate(DHF); heptaglutamyl-folate(THF); L-arabitol; acetaldehyde; acetone; type III A glycolipid; type IIIAb; N-acetylglucosamine; acetylcholine; sialyl(1,3)-sialyl(2,6)-galactosylgloboside; sialyl(2,3)-sialyl(2,6)-galactosylgloboside; 3,8-LD1; disialylgalactosylgloboside; VI3NeuAc-nLc6Cer; adenine; adenosine; ADP; ADP-ribose-2-phosphate; etiocholan-3alpha-ol-17-one 3-glucuronide; 1-alkyl-2-lysoglycerol-3-phosphocholine; AKG; beta-alanine; aldosterone; AMP; androsterone; androsterone-glucuronide; antipyrine; alpha-pinene-oxide; (+)-alpha-pinene; 20alpha-hydroxy-4-pregnen-3-one; aquacob(III)alamin; L-arabinose; bilirubin-bisglucuronoside; bilirubin-monoglucuronoside; bilirubin; cAMP; beta-carotene; (-)-trans-carveol; calcitroic acid; cys-gly; cholate; glycocholate; taurocholate; glycochenodeoxycholate; taurochenodeoxycholate; cholesterol; citrate; CMP; CO; coumarin; creatine; cytosine; L-carnitine; cortisol; corticosterone; cytidine; deoxycytidine; deoxyadenosine; 5-deoxyadenosine; debrisoquin; deoxyguanosine; dehydroascorbic acid; dehydroepiandrosterone sulfate; dihydrofolate; digalactosylceramidesulfate; deoxyinosine; edaravone; 2,6-dimethylheptanoyl-carnitine; dopamine-3-O-sulfate; deoxyribose; deoxyuridine; aflatoxin B1-exo-8,9-epoxide; ebastine; hydroxylated-ebastine; estradiol-17beta; 16-glucuronide-estriol; estrone-glucuronide; estrone 3-sulfate; formate; III3Fuc-nLc6Cer; glycolipid; fucacgalfucgalacglcgalgluside heparan sulfate; IV3NeuAc,III3Fuc-nLc4Cer; IV3Neu5Ac,III4Fuc-Lc4Cer; fucfuc132galacglcgal14acglcgalgluside heparan sulfate; fucfucfucgalacglc13galacglcgal14acglcgalgluside heparan sulfate; fucfucfucgalacglcgal14acglcgalgluside heparan sulfate; lacto-N-fucopentaosyl-III-ceramide; fucgalfucgalacglcgalgluside heparan sulfate; fucosyl-galactosylgloboside; 6-deoxy-L-galactose; gal-glcnac-gal-globoside; galfuc12gal14acglcgalgluside heparan sulfate; galfucgalacglcgal14acglcgalgluside heparan sulfate; galgalfucfucgalacglcgalacglcgal14acglcgalgluside heparan sulfate; galgalgalthcrm heparan sulfate; globoside; GD1beta; (5-L-glutamyl)-L-amino acid; GD1c; GDP; betaine; glycerate; GMP; GP1c.
Boundary reactions, extracellular, both ways: GP1calpha; GQ1b; GQ1balpha; guanosine; GT1a; GSSG; GSH; GTP; guanine; H2O2; 4-hydroxy-17beta-estradiol; umbelliferone; 6-hydroxypaclitaxel; hypoxanthine; IDP; IMP; inositol; inosine; cystine; leukotriene A4; leukotriene B4; leukotriene C4; LTD4; leukotriene E4; limonene; maltose; maltotriose; methanol; L-metanephrine; 3-mercaptolactate-cysteine-disulfide; methylglyoxal; NAD+; NADP+; nicotinamide; nifedipine; hydroxy-nifedipine; NO; norepinephrine sulfate; O2-; 9-O-acetylated-GD3; 9-O-acetylated-GT3; hydroxide; omeprazole; (1R,2S)-naphthalene 1,2-oxide; [protein]-L-lysine; perillyl alcohol; phenylacetylglutamine; phylloquinone; progesterone; D-proline; prostaglandin D2; prostaglandin E1; prostaglandin E2; prostaglandin F2alpha; pyridoxamine; pyridoxal; ribitol; retinoate; retinoyl-glucuronide; ribose; D-serine; (S)-3-sulfolactate; sphingosylphosphorylcholine; sphinganine-1-phosphate; sphingosine-1-phosphate; serotonin; starch structure 1; starch structure 2; succinate; sucrose; D-tagatose; taurine; paclitaxel; thiocyanate; THF; thymine; thymidine; thyroxine; tolbutamide; trehalose; triiodothyronine; 3,5,3-triiodothyronine-4-sulfate; testosterone; testosterone glucuronide; testosterone sulfate; thiosulfate; thromboxane A2; tyramine-O-sulfate; UDP; UMP; uracil; urea; uridine; UTP; vitamin D2; vitamin D3; 12-hydroxydodecanoic acid; 14-hydroxytetradecanoic acid; 16-hydroxyhexadecanoic acid; 19-hydroxytestosterone; galactosylglycerol; maltodecaose; phenylacetylglycine; XTP; itaconate; estriol; etiocholanolone; D-ornithine; D-arginine; ADP-glucose; ADP-mannose; D-ribulose; creatinine; glucose-1,6-bisphosphate; hyodeoxycholate; glycodeoxycholate; L-iduronic acid; 4-nitrophenyl-phosphate; 5-L-gamma-glutamyl; agmatine; D-glucitol; G00022; G00032; G00086; N-acetyl-D-mannosamine; orotate; pyridoxal-phosphate; spermine dialdehyde; xanthurenate; homovanillate; G00040; G00079; G00082; G00083; V3(NeuAc)2-Gb5Cer; n5m2masn; coproporphyrin I; coproporphyrin III; gpi_sig; dgpi_prot heparan sulfate; dem2emgacpail_prot heparan sulfate; glcnac-alpha-1,4-core 2; 3-deoxy-D-glycero-D-galacto-2-nonulosonic acid; eumelanin; core 5; core 7; core 8; mem2emgacpail_prot heparan sulfate; 4-hydroxyretinoic acid; m3gacpail_prot heparan sulfate.
Boundary reactions, extracellular, both ways: spermine; dolichol; glycogen; albumin; 1-Acyl Phosphoglycerol; Fatty Acid 9-Cis-Retinol; adrenic acid; eicosanoate; arachidonate; ATP; Beta-Tocopherol; DPA; ceramide-1P pool; DHA; 1,2-diacylglycerol-LD-TAG pool; (4Z,7Z,10Z,13Z,16Z)-DPA; dihomo-gamma-linolenate; omega-3-arachidonic acid; elaidate; Ley Glycolipid; Leb Glycolipid; (S)-Glycerate; glycogenin G4G7; Glycogen, Structure 4 (Glycogenin-1,6-{2[1,4-Glc], [1,4-Glc]}); Glycogen, Structure 5 (Glycogenin-2[1,4-Glc]); palmitate; palmitolate; cerotic acid; histamine; margaric acid; lignocerate; (6Z,9Z)-octadecadienoic acid; gamma-linolenate; 2-lysolecithin pool; 1-acylglycerol-3P pool; nervonic acid; stearate; oleate; PC-LD pool; PE-LD pool; PG-CL pool; Phytanate; PS-LD pool; pentadecylic acid; retinyl-ester; 9-cis-retinol; 11-cis-retinol; stearidonic acid; TAG-VLDL pool; (6Z,9Z,12Z,15Z,18Z,21Z)-THA; (9Z,12Z,15Z,18Z,21Z)-TPA; (6Z,9Z,12Z,15Z,18Z)-TPA; (9Z,12Z,15Z,18Z)-TTA; EPA; myristic acid; cis-vaccenic acid; Cholesterol Ester; cholesterol-ester pool; cholest-5-ene-3beta,7alpha,24(S)-triol; cholest-5-ene-3beta,7alpha,25-triol; cholest-5-ene-3beta,7alpha,27-triol; 4-aminobutanal; 6-[(1S,2R)-1,2-dihydroxy-3-triphosphooxypropyl]-7,8-dihydropterin; CTP; dGMP; dGTP; glycerone; DHAP; dTMP; dTTP; FAD; formaldehyde; glucose-1-phosphate; isomaltose; 3-keto-beta-D-galactose; lactose-6-phosphate; 3-ketolactose; gamma-glutamyl-beta-cyanoalanine; uroporphyrinogen I; coproporphyrinogen I; gamma-glutamyl-3-aminopropiononitrile; GM2; GM1; PRPP; UDP-glucose; prostaglandin H2; prostaglandin I2; CDP; dTDP; L-3-cyanoalanine; antichymotrypsin; antitrypsin; apoA1; fibrinogen; haptoglobin; plasminogen; prothrombin; [apotransferin]; chitobiose; Chenodeoxycholate; taurolithocholate; glycolithocholate; tauroursodeoxycholate; glycoursodeoxycholate; sulfochenodeoxycholate; Gm4-Pool; glutathionyl-leukotriene C4; S-glutathionyl-2-4-dinitrobenzene; S-glutathionyl-ethacrynic acid; lithocholate; ursodeoxycholate; sulfoglycolithocholate; sulfotaurolithocholate; reverse triiodthyronine; prostaglandin A1; prostaglandin A2; prostaglandin B1; prostaglandin B2; prostaglandin C1; prostaglandin C2; prostaglandin D1; prostaglandin D3; prostaglandin E3; prostaglandin F1alpha; prostaglandin F2beta; prostaglandin G2; malonyl-CoA; eicosanoyl-CoA; CoA; 3-oxodocosanoyl-CoA; spermine monoaldehyde; spermidine monoaldehyde 2; spermidine dialdehyde; hypothiocyanite; spermidine monoaldehyde 1; maltopentaose; beta-casomorphin; beta-casomorphin (1-6); neocasomorphin; neocasomorphin (1-5); apelin-13; apelin-(1-12); maltoheptaose; maltononaose; Cyanosulfurous Acid Anion; Cyanate; 2,3-cyclic-UMP; 3-UMP; kinetensin; kinetensin 1-7.
Boundary reactions, extracellular, both ways: kinetensin 1-8; neuromedin N; neuromedin N(1-4); kinetensin 1-3; kinetensin 4-8; N-acetyl-seryl-aspartyl-lysyl-proline; N-acetyl-seryl-aspartate; lysyl-proline; hypochlorite; nitryl-chloride; gamma-CEHC-glucuronide; gamma-carboxyethyl-hydroxychroman; UDP-galactose; ceramide pool; D-galactosyl-N-acylsphingosine; alloxan; CDP-ethanolamine; 1,2-Diacyl-Sn-Glycerol (Didodecanoyl, N-C12:0); alpha-CEHC-glucuronide; 3-carboxy-alpha-chromanol; hepoxilin A3; 3-Hydroxy Butyryl Carnitine; 3-Hydroxydodecanoylcarnitine; 3-Hydroxydecanoylcarnitine; 3-Hydroxyhexadecenoylcarnitine; 3-Hydroxyhexadecanoylcarnitine; 3-Hydroxy-Isovaleryl Carnitine; 3-Hydroxyoctadecadienoylcarnitine; 3-Hydroxyoctadecanoyl Carnitine; 3-Hydroxy-Octadecenoyl Carnitine; 3-Hydroxy-Tetradecanoyl Carnitine; 3-Hydroxy Tetradecenoyl-7-Carnitine; 3-Hydroxy Trans7,10-Hexadecadienoyl Carnitine; 3-Hydroxy Trans5,8Tetradecadienoyl Carnitine; Decenoyl Carnitine; Decanoyl Carnitine; Sebacoyl Carnitine; Dodecanedioyl Carnitine; Hexadecanedioic Acid Mono-L-Carnitine Ester; Malonyl Carnitine; O-butanoylcarnitine; Succinyl Carnitine; Tiglyl Carnitine; Glutaryl Carnitine; Hexanoyl Carnitine; Adipoyl Carnitine; Octenoyl Carnitine; L-octanoylcarnitine; Suberyl Carnitine; Dodecenoyl Carnitine; Lauroyl Carnitine; Decadienoyl Carnitine; cis-erucic acid; behenic acid; Docosanedioicacid; Isovaleryl Carnitine; Tetradecadienoyl Carnitine; Tetradecenoyl Carnitine; trans-4-hydroxy-L-proline; cobamide-coenzyme; D-alanyl-D-alanine; Beta-Glucans; carnosine; 3alpha,12alpha-dihydroxy-5beta-cholanate; Beta Glucan-Glycocholate Complex; Beta Glucan-Taurocholic Acid Complex; Beta Glucan-Taurodeoxycholic Acid Complex; Glycyl-Glycine; Glycylsarcosine; Gums; Guar Gum-Deoxyxholic Acid Complex; Guar Gum-Glycocholate Complex; Guar Gum-Taurocholic Acid Complex; Leucyl-Glycine; Leucylleucine; Pectin; Pectin-Deoxycholic Acid Complex; Pectin-Glycocholate Complex; Pectin-Taurocholic Acid Complex; Psyllium; Psillium-Glycocholic Acid Complex; Psyllium-Taurocholic Acid Complex; Psyllium-Taurodeoxycholic Acid Complex; S-Sulfo-L-Cysteine; taurodeoxycholate; cysteamine; dephospho-CoA; FMN; hypotaurine; phosphopantetheine; pantetheine; ubiquinone; ubiquinol; 4-hydroxyphenylpyruvate; 3-methyl-2-oxobutyrate; 2-oxo-3-methylvalerate; 4-methyl-2-oxopentanoate; 5-methylthioadenosine; 5-oxoproline; SAH; AICAR; anthranilate; N-carbamoyl-L-aspartate; 2-phospho-D-glycerate; 5-hydroxyindoleacetate; 3-ureidopropionate; phosphocholine; L-cystathionine; dCMP; dimethylglycine; ethanolamine-phosphate; sn-glycerol-3-PC; glyceraldehyde; guanidinoacetate; homocysteine; isocitrate; 4-hydroxy-2-quinolinecarboxylic acid; L-2-aminoadipate; kynurenine; PEP; quinolinate; xanthosine-5-phosphate; xanthosine; 3-phospho-D-glycerate; 3-hydroxyanthranilate; UDP-glucuronate; 3-hydroxy-L-kynurenine; nicotinate ribonucleotide; orotidine-5-phosphate; sn-glycerol-3-phosphate; argininosuccinate; O-acetylcarnitine; O-propanoylcarnitine; (6Z,9Z)-octadecadienoylcarnitine; octadecenoylcarnitine(5); stearoylcarnitine; L-palmitoylcarnitine; palmitoleoyl-carnitine; 3-Methyl-Thio-Propionate; 8,9-EET; 12(S)-HPETE; 15(S)-HPETE; 15-Keto-Prostaglandin F2A; 21-hydroxypregnenolone; 2-oxoadipate; 4-hydroxyphenyllactate; 3-hydroxyisobutyrate; hydracrylate; 3-(3-Hydroxy-Phenyl)Propionate Hydroxy Derivative Glucuronide; 3-Methylhistidine.
Boundary reactions, extracellular, both ways: 3-ureidoisobutyrate; 4-acetamidobutanoate; gamma-butyrobetaine; dihydrothymine; 5,6-Dihydrouracil; 5(S)-HPETE; provitamin D3; Acetyl-Glycine; Acetyl-L-Lysine; N-acetylornithine; Acetyl-Threonine; Adipic Acid; 2-Hydroxyadipic Acid; SAM; 19-Hydroxyandrost-4-Ene-3,17-Dione; O-Arachidonoyl Ethanolamine; biliverdin; (S)-2-aminobutanoate; N-acetylmethionine; 13(S)-HPODE; 5(S)-HETE; prostaglandin J2; lipoxin A4; lipoxin B4; anandamide; 5,6-EET; 11,12-EET; 14,15-EET; 9(10)-EpOME; 12(13)-EpOME; 6-oxo-prostaglandin F1alpha; 5beta-cholestane-3alpha,7alpha,12alpha,24s,25-pentol; 8-Dehydrocholesterol; N-acetyl-L-alanine; N-acetyl-L-asparagine; beta-hydroxy-beta-methylbutyrate; 3-O-methyldopa; 6-trans-LTB4; 15(S)-HETrE; 15-deoxy-PGD2; androsterone sulfate; 5,12,20-TriHETE; 15(S)-HEPE; leukotriene B5; 14,15-DiHETE; cortisone; C12:0-Ethanolamide, Didecanoyl Ethanolamide; Dihomo-Gamma-Linolenoyl Ethanolamide; Docosahexaenoyl Ethanolamide; Docosatetraenoyl Ethanolamide (22:4, Delta 7, 10, 13, 16); Dodecanedioic Acid; (9E)-octadecenoylcarnitine; N-formimino-L-glutamate; methylmalonate; Heptadecanoyl Thanolamide (C17:0); Hexadecenoyl Ethanolamide, C16:1-Ethanolamide (Delta 9); Hexadecanediocacid; homogentisate; homocarnosine; Homocitrulline; hexanoyl-CoA; 20-COOH-LTB4; 20-OH-LTB4; Linoleoyl Ethanolamide; linoleic-carnitine; L-pipecolate; 1-Arachidonoyl Glycerol; 1-Linoleoylglycerol; 1-Oleoylglycerol; 1-Palmitoylglycerol; 1-Stearoylglycerol; (R)-mevalonate; inositol-1-phosphate; N-acetyl-L-aspartate; N-(omega)-hydroxyarginine; Oleoyl Ethanolamide; 1-Arachidonoylglycerophosphoinositol; 1-Palmitoylglycerophosphoinositol; 1-Stearoylglycerophosphoinositol; 2-Linoleoylglycerophosphocholine; 2-Oleoylglycerophosphocholine; 2-Palmitoylglycerophosphocholine; 2-Stearoylglycerophosphocholine; 1-Arachidonoyl-Glycero-3-Phosphocholine; 1-Docosahexaenoylglycerophosphocholine; 1-Eicosadienoylglycerophosphocholine (Delta 11,14); 1-Eicosatrienoylglycerophosphocholine (Delta 11, 14, 17); 1-Heptadecanoylglycerophosphocholine; 1-Linoleoylglycerophosphocholine (Delta 9,12); 1-Myristoylglycerophosphocholine; 1-Pentadecanoylglycerophosphocholine, Sn1-Lpc (15:0); 1-Octadeca-Trienoylglycerophosphocholine, Sn1-Lpc (18:3, Delta 9, 12, 15); 1-Octadeca-Trienoylglycerophosphocholine, Sn1-Lpc (18:3, Delta 6, 9, 12); 1-Nonadecanoylglycerophosphocholine, Sn1-Lpc (19:0); 1-Eicosenoylglycerophosphocholine (Delta 11) ,Sn1-Lpc (20:1); 1-Dihomo-Linolenoylglycerophosphocholine (20:3, Delta 8, 11, 14), Lysopc A C20:3; 1-Eicosatetraenoylglycerophosphocholine (Delta 8, 11, 14, 17), Sn1-Lpc (20:4); 1-Eicosapentenoylglycerophosphocholine (Delta 5, 8, 11, 14, 17), Sn1-Lpc (20:5); 1-Docosatetraenoylglycerophosphocholine (Delta 7, 10, 13, 16), Sn1-Lpc (22:4); 1-Docosapentenoylglycerophosphocholine (Delta 7, 10, 13, 16, 19), Sn1-Lpc (22:5)-W3; 1-Docosapentenoylglycerophosphocholine (Delta 4, 7, 10, 13, 16), Sn1-Lpc (22:5)-W6; 1-Docosahexenoylglycerophosphocholine (Delta 4, 7, 10, 13, 16, 19), Sn1-Lpc (22:6); 1-Lignocericylglycerophosphocholine (24:0), Lysopc A C24; Lysopc A C26:1 (Delta 5); Lysopc A C28:0; Lysopc A C28:1 (Delta 5); 1-Oleoylglycerophosphocholine (Delta 9); 1-Palmitoylglycerophosphocholine; 1-Palmitoleoylglycerophosphocholine (Delta 9); 1-Stearoylglycerophosphocholine; L-hydroxylysine; 1-Didecanoylglycerophosphoethanolamine (C12:0 Pe); 1-Tridecanoylglycerophosphoethanolamine (C13:0 Pe); 1-Myristoylglycerophosphoethanolamine (C14:0 Pe); 1-Pentadecanoylglycerophosphoethanolamine (C15:0 Pe); 1-Hexadecenoylglycerophosphoethanolamine (C16:1 Pe, Delta 9); 1-Heptadecanoylglycerophosphoethanolamine (C17:0 Pe); 1-Eicosatrienoylglycerophosphoethanolamine (Delta 11, 14, 17), Lpe (20:3); 1-Docosatetraenoyglycerophosphoethanolamine (22:4, Delta 7, 10, 13, 16); 1-Docosahexenoylglyceroethanolamine (Delta 4, 7, 10, 13, 16, 19), Lpe (22:6); 2-Linoleoylglycerophosphoethanolamine; 1-Arachidonoyl-Sn-Glycero-3-Phosphoethanolamine; 1-Dihomo-Linolenoylglycerophosphoethanolamine (20:3, Delta 8, 11, 14); 1-Linoleoylglycerophosphoethanolamine (Delta 9,12); Pentadecanoyl Thanolamide (C15:0); 1-Oleoylglycerophosphoethanolamine (Delta 9); 1-Palmitoylglycerophosphoethanolamine; 1-Stearoylglycerophosphoethanolamine; Palmitoylethanolamide; saccharopine; Sebacicacid; Sm (D18:0/24:1), Sphingomyelin; Sm (D18:1/14:0), Sphingomyelin; Sm (D18:1/15:0), Sphingomyelin; Sm (D18:1/16:0), Sphingomyelin; Sm (D18:1/16:1), Sphingomyelin; Sm (D18:1/17:0), Sphingomyelin; Sm (D18:1/18:0), Sphingomyelin; Sm (D18:1/18:1), Sphingomyelin; Sm (D18:1/20:0), Sphingomyelin; Sm (D18:1/20:1), Sphingomyelin; Sm (D18:1/21:0), Sphingomyelin; Sm (D18:1/22:0), Sphingomyelin; Sm (D18:1/22:1), Sphingomyelin; Sm (D18:1/23:0), Sphingomyelin; Sm (D18:0/24:0), Sphingomyelin; Sm (D18:0/25:0), Sphingomyelin; Stearoyl Ethanolamide; Suberic Acid; Cia-5,8, Tetradecadienoic Acid.
Boundary reactions, extracellular, both ways: C14:0-Ethanolamide, Tetradecanoyl Ethanolamide; threonate; N6,N6,N6-trimethyl-L-lysine; Tridecanoyl Thanolamide (C13:0); tetradecenoylcarnitine(5); thromboxane B2; urocanate; 10-HETE; 1-Vaccenoyl-Cholesterol, Cholesterol-Ester (18:1, Delta 11); 1-Linoleoyl-Cholesterol, Cholesterol-Ester (18:2, Delta 9, 12); 1-Gamma-Linolenoyl-Cholesterol, Cholesterol-Ester (18:3, Delta 6, 9, 12); Cholesteryl Arachidonate, Cholesterol-Ester (20:4, Delta 5,8,11,14); 1-Timnodnoyl-Cholesterol, Cholesterol-Ester (20:5, Delta 5,8,11,14,17); Cholesteryl Docosahexanoate, Cholesterol-Ester (22:6, Delta 4,7,10,13,16,19); Acetyl Isoleucine (Chemspider Id: 9964364); N-Acetylleucine; Acetylhomoserine; Phenylacetylglycine_phacgly; 3-(3-Hydroxy-Phenyl)Propionate; 3-methoxytyramine; 5-aminolevulinate; D-Arabitol; N-acetyl-L-glutamate; allantoin; cis-gondoic acid; (8Z,11Z,14Z)-Eicosatrienoic Acid; lauric acid; Glycerol 2-Phosphate; glycolate; L-cysteate; OAA; phenylacetate; Phenyllactate; 3-phosphoserine; (9E)-tetradecenoic acid; 3-Hydroxycinnamic Acid; 3-Hydroxyphenylpropionic Acid (3-Hppa); hippurate; benzoate; P-Cresol; P-Cresol Sulfate; Indoxyl Sulfate; normetanephrine; 16alpha-hydroxyestrone; retinal; maltotetraose; L-Prolinylglycine; dihydrobiopterin; tetrahydrobiopterin; Alanyl-Arginyl-Cysteine; Alanyl-Arginyl-Glycine; Alanyl-Asparaginyl-Leucine; Alanyl-Glycyl-Lysine; Alanyl-Histidyl-Alanine; Alanyl-Lysine-Threonine; Arginyl-Alanyl-Alanine; Arginyl-Alanine-Phenylalanine; Arginyl-Alanyl-Threonine; Arginyl-Arginine; Arginyl-Arginyl-Lysine; Arginyl-Arginyl-Metheonine; Arginyl-Cystinyl-Glycine; Arginyl-Cystinyl-Serine; Arginyl-Glutamyl-Glutamate; Arginyl-Glutamyl-Proline; Arginyl-Glycyl-Glycine; Arginyl-Histidyl-Threonine; Arginyl-Leucyl-Phenylalanine; Arginyl-Lysyl-Aspartate; Arginyl-Phenylalanine-Arginine; Arginyl-Prolyl-Methionine; Arginyl-Prolyl-Threonine; Arginyl-Seryl-Serine; Argtyrval; Arginyl-Valyl-Cysteine; Arginyl-Valyl-Tryptophan; Asparaginyl-Asparaginyl-Arginine; Asparaginyl-Cysteinyl-Cysteine; Asparaginyl-Methionyl-Proline; Asparaginyl-Phenylalanyl-Aspartate; Asparaginyl-Phenylalanyl-Cysteine; Asparaginyl-Tyrosyl-Glycine; Asparaginyl-Tyrosyl-Phenylalanine; Asparaginyl-Tyrosyl-Threonine; Asparaginyl-Alanyl-Arginine; Aspartyl-Asparaginyl-Glutamate; Aspartyl-Glutamate; Aspartyl-Glutamyl-Proline; Aspartyl-Glutamyl-Tryptophan; Aspartyl-Histidyl-Cysteine; Aspartyl-Histidyl-Proline; Aspartyl-Lysyl-Glutamate; Aspartyl-Lysyl-Histidine; Aspartyl-Methionyl-Aspartate; Aspartyl-Prolyl-Lysine; Aspartyl-Valyl-Asparagine; Cystyl-Asparaginyl-Methionine; Cystyl-Aspartyl-Phenylalanine; Cystyl-Cysteine; Cystyl-Glutaminyl-Methionine; Cystyl-Glutamyl-Histidine; Cystyl-Glutamyl-Tryptophan; Cystyl-Leucyl-Threonine; Cystyl-Seryl-Methionine; Cystyl-Tyrosyl-Asparagine; Glutaminyl-Asparaginyl-Glutamine; Glutaminyl-Histidyl-Histidine; Glutaminyl-Histidyl-Lysine; Glutaminyl-Lysyl-Lysine; Glutaminyl-Lysyl-Tryptophan; Glutaminyl-Prolyl-Glutamate; Glutaminyl-Tryptophanyl-Glutamate; Glutaminyl-Tyrosyl-Leucine; Glutaminyl-Arginyl-Leucine; Glutaminyl-Asparaginyl-Leucine; Glutamyl-Glutamate; Glutamyl-Isoleucyl-Lysine; Glutamyl-Leucine; Glutamyl-Methionine; Glutamyl-Methioninyl-Histidine; Glutamyl-Threonine; Glutamyl-Threonyl-Lysine; Glutamyl-Tryptophanyl-Alanine; Glycyl-Histidyl-Asparagine; Glycyl-Histidyl-Lysine; Glycyl-Lysyl-Cysteine; Glycyl-Lysyl-Phenylalanine; Glycyl-Tyrosyl-Lysine; Glycyl-Valyl-Histidine; Histidyl-Arginyl-Cysteine; Histidyl-Arginyl-Serine; Histidyl-Aspartate; Histidyl-Cystyl-Cysteine; Histidyl-Glutaminyl-Alanine; Histidyl-Glutamate; Histidyl-Glutamyl-Glutamine; Histidyl-Lysyl-Lysine; Histidyl-Histidyl-Lysine; Histidyl-Lysyl-Alanine; Histidyl-Lysyl-Glutamate; Histidyl-Lysyl-Isoleucine; Histidyl-Lysyl-Threonine; Histidyl-Lysyl-Valine; Histidyl-Methionine; Histidyl-Methionyl-Glutamine; Histidyl-Phenylalanyl-Arginine; Histidyl-Prolyl-Lysine; Histidyl-Tryptophanyl-Histidine; Isoleucyl-Arginyl-Isoleucine; Isoleucyl-Asparaginyl-Histidine.